Fatty acid activation in Acidovorax temperans KY4
Subsystem of EMBL GEMs Acidovorax temperans KY4, a genome-scale metabolic model of Acidovorax temperans KY4. It holds 3 reactions and 4 genes.
The model file names no subsystems; reactions are grouped by the subsystem or pathway that their identifiers have in BiGG, VMH, KEGG or MetaCyc, so a group may be only a fragment of its pathway.

1. Fatty acid  CoA ligase  hexadecanoate, EC 6.2.1.3
   ATP + CoA + Hexadecanoate (n-C16:0) → AMP + Palmitoyl-CoA (n-C16:0CoA) + Diphosphate  (cytosol)
   Genes: WP_044395554.1 or WP_044398663.1 or WP_044400036.1 or WP_044402068.1

2. Fatty acid  CoA ligase  hexadecenoate
   ATP + CoA + Hexadecenoate (n-C16:1) → AMP + Hexadecenoyl-CoA (n-C16:1CoA) + Diphosphate  (cytosol)
   Genes: WP_044398663.1 or WP_044400036.1 or WP_044402068.1

3. Fatty acid  CoA ligase  octadecenoate
   ATP + CoA + Octadecenoate (n-C18:1) → AMP + Octadecenoyl-CoA (n-C18:1CoA) + Diphosphate  (cytosol)
   Genes: WP_044398663.1 or WP_044400036.1 or WP_044402068.1

Genes: WP_044395554.1, WP_044398663.1, WP_044400036.1, WP_044402068.1